Organism: Sphingomonas jatrophae. Proteins placed by automatic annotation (unreviewed entries).

Sub-pathway: CoA from (R)-pantothenate
Step 1 of 5: pantothenate kinase (EC 2.7.1.33). Genes: coaX (SAMN05192580_0931, A0A1I6JV82)
  (R)-pantothenate + ATP = (R)-4'-phosphopantothenate + ADP + H(+) [RHEA:16373]
Step 3 of 5: phosphopantothenoylcysteine decarboxylase (EC 4.1.1.36); phosphopantothenate--cysteine ligase (CTP) (EC 6.3.2.5). Genes: coaBC (SAMN05192580_1107, A0A1I6JZA6)
  N-[(R)-4-phosphopantothenoyl]-L-cysteine + H(+) = (R)-4'-phosphopantetheine + CO2 [RHEA:16793]
  (R)-4'-phosphopantothenate + L-cysteine + CTP = N-[(R)-4-phosphopantothenoyl]-L-cysteine + CMP + diphosphate + H(+) [RHEA:19397]
Step 4 of 5: pantetheine-phosphate adenylyltransferase (EC 2.7.7.3). Genes: coaD (SAMN05192580_1181, A0A1I6K0N2)
  (R)-4'-phosphopantetheine + ATP + H(+) = 3'-dephospho-CoA + diphosphate [RHEA:19801]
Step 5 of 5: dephospho-CoA kinase (EC 2.7.1.24). Genes: coaE (SAMN05192580_3050, A0A1I6LPC1)
  3'-dephospho-CoA + ATP = ADP + CoA + H(+) [RHEA:18245]

Pathway: coenzyme A biosynthesis (cofactor biosynthesis) in Sphingomonas jatrophae.
